One subsystem of EMBL GEMs Marinobacter excellens HL 55, a genome-scale metabolic model of Marinobacter excellens HL 55: 11 reactions and 16 genes.
The model file names no subsystems; reactions are grouped by the subsystem or pathway that their identifiers have in BiGG, VMH, KEGG or MetaCyc, so a group may be only a fragment of its pathway.

reaction | equation | compartment | EC | gene rule | PMID
Alanyl aminopeptidase (cys-gly) | Cys-Gly + H2O => L-Cysteine + Glycine | cytosol | 3.4.13.18 | WP_044385004.1 or WP_044385260.1 or WP_044386592.1 | -
Cysteine Desulfhydrase | L-Cysteine + H2O => Hydrogen sulfide + Ammonium + Pyruvate | cytosol | 4.4.1.8 | WP_044385712.1 | -
Cysteine synthase | O-Acetyl-L-serine + Hydrogen sulfide => Acetate + L-Cysteine + H+ | cytosol | 2.5.1.65 | WP_044387022.1 | -
Cysteine desulfurase | L-Cysteine => L-Alanine + Sulfur | cytosol | - | WP_044385260.1 | -
Sulfate adenyltransferase | ATP + GTP + H2O + Sulfate => Adenosine 5'-phosphosulfate + GDP + Phosphate + Diphosphate | cytosol | 2.7.7.4 | WP_044387674.1 or (WP_044384296.1 and WP_044384298.1) | -
Adenylyl-sulfate kinase | Adenosine 5'-phosphosulfate + ATP => ADP + H+ + 3'-Phosphoadenylyl sulfate | cytosol | 2.7.1.25 | WP_044389564.1 | -
Phosphoadenylyl-sulfate reductase (thioredoxin) | 3'-Phosphoadenylyl sulfate + Reduced thioredoxin => 2 H+ + Adenosine 3',5'-bisphosphate + Sulfite + Oxidized thioredoxin | cytosol | 1.8.4.8 | WP_011784020.1 | -
3',5'-bisphosphate nucleotidase | H2O + Adenosine 3',5'-bisphosphate => AMP + Phosphate | cytosol | 3.1.3.7 | WP_044384412.1 | -
Phosphoadenylyl-sulfate reductase (glutaredoxin) | Glutaredoxin (reduced) + 3'-Phosphoadenylyl sulfate => Glutaredoxin (oxidized) + 2 H+ + Adenosine 3',5'-bisphosphate + Sulfite | cytosol | 1.8.4.8 | WP_044387086.1 or WP_044387245.1 | -
Serine O-acetyltransferase | Acetyl-CoA + L-Serine <=> O-Acetyl-L-serine + CoA | cytosol | 2.3.1.30 | WP_044383609.1 or WP_044385256.1 | -
O-acetyl-L-serine sulfhydrylase | O-Acetyl-L-serine + Thiosulfate => Acetate + S-Sulfo-L-cysteine | cytosol | 2.5.1.47 | WP_044386433.1 or WP_044387022.1 | -

Genes: WP_044389564.1, WP_044385004.1, WP_044385260.1, WP_044386592.1, WP_044384412.1, WP_044385712.1, WP_044387022.1, WP_011784020.1, WP_044387086.1, WP_044387245.1, WP_044387674.1, WP_044384296.1, WP_044384298.1, WP_044383609.1, WP_044385256.1, WP_044386433.1

Subsystem: Cysteine Metabolism